EMBL GEMs Jeotgalibacillus malaysiensis D5: Glutamate metabolism
Organism: Jeotgalibacillus malaysiensis D5
5 reactions and 7 genes.
The model file names no subsystems; reactions are grouped by the subsystem or pathway that their identifiers have in BiGG, VMH, KEGG or MetaCyc, so a group may be only a fragment of its pathway.

1. Glutamine synthetase (GLNS), EC 6.3.1.2
   ATP + L-Glutamate + Ammonium → ADP + L-Glutamine + H+ + Phosphate  (cytosol)
   Genes: WP_039809065.1

2. Glutaminase (GLUN), EC 6.3.5.5
   L-Glutamine + H2O → L-Glutamate + Ammonium  (cytosol)
   Genes: WP_039812888.1

3. Glutamate dehydrogenase  NAD (GLUDxi), EC 1.4.1.4
   L-Glutamate + H2O + NAD+ → 2-Oxoglutarate + H+ + NADH + Ammonium  (cytosol)
   Genes: WP_039807071.1 or WP_039810626.1

4. Glutamate dehydrogenase (NADP) (GLUDy), EC 1.4.1.4
   L-Glutamate + H2O + NADP+ ⇌ 2-Oxoglutarate + H+ + NADPH + Ammonium  (cytosol)
   Genes: WP_039807071.1

5. Glutamate synthase (NADPH) (GLUSy), EC 1.4.1.13
   2-Oxoglutarate + L-Glutamine + H+ + NADPH → 2 L-Glutamate + NADP+  (cytosol)
   Genes: (WP_039806825.1 and WP_039812401.1) or (WP_039812399.1 and WP_039812401.1)